L-arginine biosynthesis in Veronia pacifica

Class: Amino-acid biosynthesis. Proteins placed by automatic annotation (unreviewed entries).

Sub-pathway: N(2)-acetyl-L-ornithine from L-glutamate
Step 1 of 4: amino-acid N-acetyltransferase (EC 2.3.1.1). Genes: argA (A8L45_12275, A0A1C3EI43)
  L-glutamate + acetyl-CoA = N-acetyl-L-glutamate + CoA + H(+) [RHEA:24292]
Step 2 of 4: acetylglutamate kinase (EC 2.7.2.8). Genes: argB (A8L45_12950, A0A1C3EGM3)
  N-acetyl-L-glutamate + ATP = N-acetyl-L-glutamyl 5-phosphate + ADP [RHEA:14629]
Step 3 of 4: N-acetyl-gamma-glutamyl-phosphate reductase (EC 1.2.1.38). Genes: argC (A8L45_12955, A0A1C3EGN7)
  N-acetyl-L-glutamate 5-semialdehyde + phosphate + NADP(+) = N-acetyl-L-glutamyl 5-phosphate + NADPH + H(+) [RHEA:21588]
Step 4 of 4: acetylornithine transaminase (EC 2.6.1.11). Genes: argD (A8L45_20955, A0A1C3EAB4)
  N(2)-acetyl-L-ornithine + 2-oxoglutarate = N-acetyl-L-glutamate 5-semialdehyde + L-glutamate [RHEA:18049]

Sub-pathway: carbamoyl phosphate from bicarbonate
Step 1 of 1: carbamoyl-phosphate synthase (glutamine-hydrolyzing) (EC 6.3.5.5). Genes: carA (A8L45_09355, A0A1C3EK84)
  hydrogencarbonate + L-glutamine + 2 ATP + H2O = carbamoyl phosphate + L-glutamate + 2 ADP + phosphate + 2 H(+) [RHEA:18633]
  L-glutamine + H2O = L-glutamate + NH4(+) [RHEA:15889]
Step 1 of 1: carbamoyl-phosphate synthase (glutamine-hydrolyzing) (EC 6.3.5.5); carbamoyl-phosphate synthase (ammonia) (EC 6.3.4.16). Genes: carB (A8L45_09360, A0A1C3EK26)
  hydrogencarbonate + L-glutamine + 2 ATP + H2O = carbamoyl phosphate + L-glutamate + 2 ADP + phosphate + 2 H(+) [RHEA:18633]
  hydrogencarbonate + NH4(+) + 2 ATP = carbamoyl phosphate + 2 ADP + phosphate + 2 H(+) [RHEA:18029]

Sub-pathway: L-arginine from L-ornithine and carbamoyl phosphate
Step 2 of 3: argininosuccinate synthase (EC 6.3.4.5). Genes: argG (A8L45_12945, A0A1C3EGI4)
  L-citrulline + L-aspartate + ATP = 2-(N(omega)-L-arginino)succinate + AMP + diphosphate + H(+) [RHEA:10932]
Step 3 of 3: argininosuccinate lyase (EC 4.3.2.1). Genes: argH (A8L45_12940, A0A1C3EGL4)
  2-(N(omega)-L-arginino)succinate = fumarate + L-arginine [RHEA:24020]

Not placed at a step:
Other members. Genes: argR (A8L45_03865, A0A1C3EQ83)
